UDP-N-acetyl-alpha-D-glucosamine biosynthesis in Trichloromonas acetexigens

Class: Nucleotide-sugar biosynthesis. Proteins placed by automatic annotation (unreviewed entries).

Sub-pathway: UDP-N-acetyl-alpha-D-glucosamine from N-acetyl-alpha-D-glucosamine 1-phosphate
Step 1 of 1: UDP-N-acetylglucosamine diphosphorylase (EC 2.7.7.23); glucosamine-1-phosphate N-acetyltransferase (EC 2.3.1.157). Genes: glmU (FL622_07960, A0A550JEV9)
  N-acetyl-alpha-D-glucosamine 1-phosphate + UTP + H(+) = UDP-N-acetyl-alpha-D-glucosamine + diphosphate [RHEA:13509]
  alpha-D-glucosamine 1-phosphate + acetyl-CoA = N-acetyl-alpha-D-glucosamine 1-phosphate + CoA + H(+) [RHEA:13725]
